MapMan bin: Cytoskeleton organisation > endoplasmic reticulum-cytoskeleton-plasma membrane interface > contact site protein (VAP27)
Species: Erigeron canadensis
Database: MapMan bin assignment (PLAZA 5.0)
Identifier: 20.7.1
Parent bin: Cytoskeleton organisation > endoplasmic reticulum-cytoskeleton-plasma membrane interface

Genes assigned to this bin (14):
ECA005G0001 ECA233G0103 ECA233G0676 ECA233G2870 ECA233G4963 ECA236G1362 ECA236G2723 ECA236G4444 ECA238G2540 ECA240G0896 ECA240G1307 ECA240G4631 ECA246G0550 ECA246G1467
